TP53 Regulates Transcription of DNA Repair Genes

Organism: Xenopus tropicalis
Source: Reactome R-XTR-6796648

Inferred computationally, by protein orthology, from the curated human pathway; names of forms and residue numbers follow that pathway's proteins.

References, PMID: 26773055, 22012619, 12771027, 10984493, 20096807, 9858527, 15781865, 9063748, 25429106, 12170774, 24662513, 11988847, 18187580, 22988298, 11350971, 25712099, 23139867, 11971958

Parent pathway: Transcriptional Regulation by TP53

Steps, following the curated links (steps without a link are placed after those that make their inputs):

Reaction 1: CCNK binds CDK12
Equation: CDK12 + CCNK → CCNK:CDK12
Location: nucleoplasm
Where:
  CCNK:CDK12 = complex of CDK12, CCNK
References, PMID: 22012619
Next: step 2

Reaction 2: CCNK:CDK12 binds RNA Pol II at DNA repair genes
Equation: CCNK:CDK12 + Elongation Complex at DNA Repair Genes → CCNK:CDK12:Elongation Complex at DNA Repair Genes
Location: nucleoplasm
Where:
  Elongation Complex at DNA Repair Genes = complex of Elongin Complex, TFIIH, TCEA1, FACT complex, ELL, Hyperphosphorylated RNA Pol II at DNA repair genes
  Elongin Complex = complex of eloa, Elongin B:C complex
  Elongin B:C complex = complex of elob, eloc
  TFIIH = complex of CAK, ERCC3, Ghost homologue of GTF2H3, ERCC2, GTF2H1, GTF2H2, GTF2H4, GTF2H5
  CAK = complex of MNAT1, CDK7, CCNH
  FACT complex = complex of SSRP1, supt16h
  Hyperphosphorylated RNA Pol II at DNA repair genes = complex of NELF complex, Ghost homologue of Nascent mRNAs of DNA repair genes regulated by CDK12, DSIF complex, RNA Polymerase II holoenzyme complex (hyperphosphorylated):TFIIF complex, CTDP1, Ghost homologue of DNA repair genes regulated by CDK12, P-TEFb complex
  NELF complex = complex of NELFE, NELFA, NELFB, NELFCD
  DSIF complex = complex of SUPT4H1, p-SUPT5H
  p-SUPT5H: with phosphorylated residue
  RNA Polymerase II holoenzyme complex (hyperphosphorylated):TFIIF complex = complex of TFIIF, RNA Polymerase II holoenzyme complex (hyperphosphorylated)
  TFIIF = complex of GTF2F2, GTF2F1
  RNA Polymerase II holoenzyme complex (hyperphosphorylated) = complex of POLR2J, Ghost homologue of POLR2L, POLR2I, Ghost homologue of p-S2,S5(CTD)-POLR2A, POLR2B, Ghost homologue of POLR2G, POLR2F, POLR2H, POLR2D, POLR2C, POLR2K, POLR2E
  P-TEFb complex = complex of CCNT1,CCNT2,CCNK, CDK9
  CCNT1,CCNT2,CCNK = any of CCNK, CCNT2
  CCNK:CDK12:Elongation Complex at DNA Repair Genes = complex of CCNK:CDK12, Elongation Complex at DNA Repair Genes
References, PMID: 22012619, 25561469, 25429106, 25712099
Next: step 3

Reaction 3: CDK12 phosphorylates RNA Pol II CTD at DNA repair genes
Equation: ATP + CCNK:CDK12:Elongation Complex at DNA Repair Genes → ADP + CCNK:CDK12:CDK12-Phosphorylated Elongation Complex at DNA repair genes
Location: nucleoplasm
Enzyme or catalyst: CCNK:CDK12:Elongation Complex at DNA Repair Genes, cyclin-dependent protein serine/threonine kinase activity (active unit: CCNK:CDK12) (EC 2.7.11.22)
Where:
  CCNK:CDK12:CDK12-Phosphorylated Elongation Complex at DNA repair genes = complex of CDK12-Phosphorylated Elongation Complex, CCNK:CDK12
  CDK12-Phosphorylated Elongation Complex = complex of Elongin Complex, TFIIH, CDK12-phosphorylated RNA Pol II at DNA repair genes, TCEA1, FACT complex, ELL
  CDK12-phosphorylated RNA Pol II at DNA repair genes = complex of NELF complex, Ghost homologue of Nascent mRNAs of DNA repair genes regulated by CDK12, p-3S-RNA Pol II:TFIIF, DSIF complex, CTDP1, Ghost homologue of DNA repair genes regulated by CDK12, P-TEFb complex
  p-3S-RNA Pol II:TFIIF = complex of RNA Polymerase II holoenzyme complex phosphorylated by CDK12, TFIIF
  RNA Polymerase II holoenzyme complex phosphorylated by CDK12 = complex of POLR2J, Ghost homologue of POLR2L, POLR2I, POLR2B, Ghost homologue of POLR2G, Ghost homologue of p-3S-POLR2A, POLR2F, POLR2H, POLR2D, POLR2C, POLR2K, POLR2E
References, PMID: 24662513, 22012619, 22988298, 25561469, 25429106

Reaction 4: CCNK binds CDK13
Equation: CCNK + CDK13 → CCNK:CDK13
Location: nucleoplasm
Where:
  CCNK:CDK13 = complex of CCNK, CDK13
References, PMID: 22012619

Members (39): ccnh, ccnk, ccnt2, cdk12, cdk13, cdk7, cdk9, ctdp1, ell, eloa, elob, eloc, ercc2, ercc3, gtf2f1, gtf2f2, gtf2h1, gtf2h2, gtf2h4, gtf2h5, mnat1, nelfa, nelfb, nelfcd, nelfe, polr2b, polr2c, polr2d, polr2e, polr2f, polr2h, polr2i, polr2j, polr2k, ssrp1, supt16h, supt4h1, supt5h, tcea1